5-phospho-alpha-D-ribose 1-diphosphate biosynthesis in Winslowiella iniecta

Class: Metabolic intermediate biosynthesis. Proteins placed by automatic annotation (unreviewed entries).

Sub-pathway: 5-phospho-alpha-D-ribose 1-diphosphate from D-ribose 5-phosphate (route I)
Step 1 of 1: ribose-phosphate diphosphokinase (EC 2.7.6.1). Genes: prs (NG42_04135, A0A0L7T9S3)
  D-ribose 5-phosphate + ATP = 5-phospho-alpha-D-ribose 1-diphosphate + AMP + H(+) [RHEA:15609]

Not placed at a step:
Member: phosphopentomutase (EC 5.4.2.7). Genes: deoB (NG42_19810, A0A0L7T4U4)
  2-deoxy-alpha-D-ribose 1-phosphate = 2-deoxy-D-ribose 5-phosphate [RHEA:27658]
  alpha-D-ribose 1-phosphate = D-ribose 5-phosphate [RHEA:18793]
